Lipids in Salimicrobium halophilum DSM 4771
Subsystem of EMBL GEMs Salimicrobium halophilum DSM 4771, a genome-scale metabolic model of Salimicrobium halophilum DSM 4771. It holds 6 reactions and 7 genes.
The model file names no subsystems; reactions are grouped by the subsystem or pathway that their identifiers have in BiGG, VMH, KEGG or MetaCyc, so a group may be only a fragment of its pathway.

reaction | equation | compartment | EC | gene rule | PMID
ACACT5r_1: Acetyl CoA C acyltransferase  decanoyl CoA | Acetyl-CoA + Decanoyl CoA ⇌ 3-Oxododecanoyl-CoA + CoA | cytosol | 2.3.1.16 | WP_093194263.1 | -
ACACT6r_1: Acetyl CoA C acyltransferase  dodecanoyl CoA | Acetyl-CoA + Dodecanoyl CoA n C120CoA ⇌ 3-Oxotetradecanoyl-CoA + CoA | cytosol | - | WP_093194263.1 | -
ACOAD20: Acyl CoA dehydrogenase  2 methylbutnoyl CoA | O2 + 2 2-Methylbutanoyl-CoA → 2 H2O + 2 Trans-2-Methylbut-2-enoyl-CoA | cytosol | 1.3.99.2 | WP_093192390.1 or WP_093194264.1 or WP_093194551.1 | -
ACOAD4_1: Acyl CoA dehydrogenase  decanoyl CoA | NAD+ + Decanoyl CoA ⇌ Trans-Dec-2-enoyl-CoA + H+ + NADH | cytosol | 1.1.1, 1.3.99.3 | WP_093194751.1 or WP_093194752.1 | -
ACOAD5_1: Acyl CoA dehydrogenase  dodecanoyl CoA | NAD+ + Dodecanoyl CoA n C120CoA ⇌ H+ + NADH + Trans Dodec 2 enoyl CoA | cytosol | - | WP_093194751.1 or WP_093194752.1 | -
HACOADr: 3 hydroxyacyl CoA dehydrogenase | NAD+ + 3-Hydroxy-2-methylpropanoate → H+ + NADH + S Methylmalonate semialdehyde | cytosol | - | WP_093194262.1 | -